CDP-diacylglycerol biosynthesis in Exophiala spinifera

Class: Phospholipid metabolism. Proteins placed by automatic annotation (unreviewed entries).

Sub-pathway: CDP-diacylglycerol from sn-glycerol 3-phosphate
Step 3 of 3: phosphatidate cytidylyltransferase (EC 2.7.7.41). Genes: PV08_06666 (A0A0D2B5A9)
  a 1,2-diacyl-sn-glycero-3-phosphate + CTP + H(+) = a CDP-1,2-diacyl-sn-glycerol + diphosphate [RHEA:16229]

Not placed at a step:
Other members. Genes: PV08_02805 (A0A0D2A0P8)
